# Linoleic acid metabolism - Scedosporium apiospermum
KEGG pathway sapo00591
Organism: Scedosporium apiospermum (Eukaryotes > Fungi > Ascomycetes > Sordariomycetes)
The steps and any description are KEGG's general ones. This genome's genes are matched to them by orthology.
Class: Metabolism > Lipid metabolism

## Reactions
- Phosphatidylcholine => Linoleate. Phosphatidylcholine + H2O <=> 1-Acyl-sn-glycero-3-phosphocholine + Linoleate (R07064, EC 3.1.1.4). Catalysed by TAG lipase / steryl ester hydrolase / phospholipase A2 / LPA acyltransferase: SAPIO_CDS4382.
- Linoleate => (8E,10R,12Z)-10-Hydroperoxy-8,12-octadecadienoate. Linoleate + Oxygen <=> (8E,10R,12Z)-10-Hydroperoxy-8,12-octadecadienoate (R09811, EC 1.13.11.62). Catalysed by linoleate 10R-lipoxygenase: SAPIO_CDS10179.
